Fatty acid beta-oxidation in Sulfolobus acidocaldarius DSM 639

Class: Lipid metabolism. Proteins placed by automatic annotation (unreviewed entries).

Other members. Genes: Saci_2218 (Q4J6S7), Saci_2208 (Q4J6T7), Saci_1134 (Q4J9P5), Saci_1109 (Q4J9R9)
